# Base excision repair - Mycolicibacterium phlei
KEGG pathway mphl03410
Organism: Mycolicibacterium phlei (Prokaryotes > Bacteria > Actinomycetota > Mycolicibacterium)
Genes are placed on KEGG's reference pathway by orthology. The organism may not use every step.
Only part of this genome's gene assignments is listed here.
Class: Genetic Information Processing > Replication and repair

## Genes
  xthA_1 (MPHLCCUG_00868): exodeoxyribonuclease III [K01142; EC 3.1.11.2]
  exoA (MPHLCCUG_01493): exodeoxyribonuclease III [K01142; EC 3.1.11.2]
  xthA_2 (MPHLCCUG_04612): exodeoxyribonuclease III [K01142; EC 3.1.11.2]
  end (MPHLCCUG_01259): deoxyribonuclease IV [K01151; EC 3.1.21.2]
  tag (MPHLCCUG_04046): DNA-3-methyladenine glycosylase I [K01246; EC 3.2.2.20]
  ligA (MPHLCCUG_02023): DNA ligase (NAD+) [K01972; EC 6.5.1.2]
  polA_2 (MPHLCCUG_02758): DNA polymerase I [K02335; EC 2.7.7.7]
  mutY (MPHLCCUG_00461): A/G-specific adenine glycosylase [K03575; EC 3.2.2.31]
  ung (MPHLCCUG_02071): uracil-DNA glycosylase [K03648; EC 3.2.2.27]
  nei (MPHLCCUG_01540): endonuclease VIII [K05522; EC 3.2.2.-, 4.2.99.18]
  nei1 (MPHLCCUG_03625): endonuclease VIII [K05522; EC 3.2.2.-, 4.2.99.18]
  fpg2 (MPHLCCUG_00920): formamidopyrimidine-DNA glycosylase [K10563; EC 3.2.2.23, 4.2.99.18]
  fpg1 (MPHLCCUG_02091): formamidopyrimidine-DNA glycosylase [K10563; EC 3.2.2.23, 4.2.99.18]
  pdg (MPHLCCUG_00395): endonuclease III [K10773; EC 3.2.2.-, 4.2.99.18]
  alkA (MPHLCCUG_03904): AraC family transcriptional regulator, regulatory protein of adaptative response / DNA-3-methyladenine glycosylase II [K13529; EC 3.2.2.21]
  MPHLCCUG_04000: Uracil DNA glycosylase superfamily protein [K21929; EC 3.2.2.27]
